Organism: Aplosporella prunicola CBS 121167. Proteins placed by automatic annotation (unreviewed entries).

Sub-pathway: phosphatidylglycerol from CDP-diacylglycerol
Step 1 of 2: CDP-diacylglycerol--glycerol-3-phosphate 1-phosphatidyltransferase (EC 2.7.8.5). Genes: K452DRAFT_317928 (A0A6A6BI90)
  a CDP-1,2-diacyl-sn-glycerol + sn-glycerol 3-phosphate = a 1,2-diacyl-sn-glycero-3-phospho-(1'-sn-glycero-3'-phosphate) + CMP + H(+) [RHEA:12593]

Pathway: phosphatidylglycerol biosynthesis (phospholipid metabolism) in Aplosporella prunicola CBS 121167.
